Pathway: Folate biosynthesis - Populus nigra (Lombardy poplar)
KEGG pathway pnz00790
Organism: Populus nigra (Lombardy poplar) (Eukaryotes > Plants > Eudicots > Willow family)
Genes are placed on KEGG's reference pathway by orthology. The organism may not use every step.
Class: Metabolism > Metabolism of cofactors and vitamins

## Tetrahydrofolate biosynthesis, GTP => THF (module M00126, complete in this genome)
(1) GTP => Formamidopyrimidine nucleoside triphosphate. GTP + H2O <=> Formamidopyrimidine nucleoside triphosphate (R00428, EC 3.5.4.16). Catalysed by GTP cyclohydrolase IA: 133683116, 133692324.
(2) Formamidopyrimidine nucleoside triphosphate => 2,5-Diaminopyrimidine nucleoside triphosphate. Formamidopyrimidine nucleoside triphosphate + H2O <=> 2,5-Diaminopyrimidine nucleoside triphosphate + Formate (R05046, EC 3.5.4.16). Catalysed by GTP cyclohydrolase IA: 133683116, 133692324.
(3) 2,5-Diaminopyrimidine nucleoside triphosphate <=> 2,5-Diamino-6-(5'-triphosphoryl-3',4'-trihydroxy-2'-oxopentyl)-amino-4-oxopyrimidine (R05048, EC 3.5.4.16). Catalysed by GTP cyclohydrolase IA: 133683116, 133692324.
(4) 2,5-Diamino-6-(5'-triphosphoryl-3',4'-trihydroxy-2'-oxopentyl)-amino-4-oxopyrimidine => 7,8-Dihydroneopterin 3'-triphosphate. 7,8-Dihydroneopterin 3'-triphosphate + H2O <=> 2,5-Diamino-6-(5'-triphosphoryl-3',4'-trihydroxy-2'-oxopentyl)-amino-4-oxopyrimidine (R04639, EC 3.5.4.16). Catalysed by GTP cyclohydrolase IA: 133683116, 133692324.
(5) 7,8-Dihydroneopterin 3'-triphosphate => Dihydroneopterin phosphate. Reaction R04638. No gene is listed for this step.
(6) Dihydroneopterin phosphate => 7,8-Dihydroneopterin. Reaction R04621. No gene is listed for this step.
Alternative to steps 5-6: 7,8-Dihydroneopterin 3'-triphosphate => 7,8-Dihydroneopterin. 7,8-Dihydroneopterin 3'-triphosphate + 3 H2O <=> 7,8-Dihydroneopterin + 3 Orthophosphate (R04620, EC 3.1.3.1). Catalysed by alkaline phosphatase D: 133694711.
(7) 7,8-Dihydroneopterin => 6-(Hydroxymethyl)-7,8-dihydropterin. 7,8-Dihydroneopterin <=> Glycolaldehyde + 6-(Hydroxymethyl)-7,8-dihydropterin (R03504, EC 4.1.2.25). Catalysed by 7,8-dihydroneopterin aldolase/epimerase/oxygenase: 133677385.
(8) 6-(Hydroxymethyl)-7,8-dihydropterin => 6-Hydroxymethyl-7,8-dihydropterin diphosphate. ATP + 6-(Hydroxymethyl)-7,8-dihydropterin <=> AMP + 6-Hydroxymethyl-7,8-dihydropterin diphosphate (R03503, EC 2.7.6.3). Catalysed by 2-amino-4-hydroxy-6-hydroxymethyldihydropteridine diphosphokinase / dihydropteroate synthase: 133705121.
(9) From the product of step 7: 6-(Hydroxymethyl)-7,8-dihydropterin => Dihydropteroate. 6-(Hydroxymethyl)-7,8-dihydropterin + 4-Aminobenzoate <=> Dihydropteroate + H2O (R03066, EC 2.5.1.15). Catalysed by 2-amino-4-hydroxy-6-hydroxymethyldihydropteridine diphosphokinase / dihydropteroate synthase: 133705121.
(10) From the product of step 8: 6-Hydroxymethyl-7,8-dihydropterin diphosphate => Dihydropteroate. 6-Hydroxymethyl-7,8-dihydropterin diphosphate + 4-Aminobenzoate <=> Diphosphate + Dihydropteroate (R03067, EC 2.5.1.15). Catalysed by 2-amino-4-hydroxy-6-hydroxymethyldihydropteridine diphosphokinase / dihydropteroate synthase: 133705121.
(11) Dihydropteroate => Dihydrofolate. ATP + Dihydropteroate + L-Glutamate <=> ADP + Orthophosphate + Dihydrofolate (R02237, EC 6.3.2.12, 6.3.2.17). Catalysed by folylpolyglutamate synthase: 133677412, 133689690, 133697275, 133705142; dihydrofolate synthase: 133675331.
(12) Dihydrofolate <=> Tetrahydrofolate. Tetrahydrofolate + NAD+ <=> Dihydrofolate + NADH + H+ (R00936, EC 1.5.1.3). Catalysed by dihydrofolate reductase / thymidylate synthase: 133680285, 133699991. Alternatively: Tetrahydrofolate + NADP+ <=> Dihydrofolate + NADPH + H+ (R00939, EC 1.5.1.3). Catalysed by dihydrofolate reductase / thymidylate synthase: 133680285, 133699991.

## Molybdenum cofactor biosynthesis, GTP => molybdenum cofactor (module M00880, complete in this genome)
(1) GTP => (8S)-3',8-Cyclo-7,8-dihydroguanosine 5'-triphosphate. GTP + S-Adenosyl-L-methionine + Reduced acceptor <=> (8S)-3',8-Cyclo-7,8-dihydroguanosine 5'-triphosphate + 5'-Deoxyadenosine + L-Methionine + Acceptor (R09394, EC 4.1.99.22). Catalysed by GTP 3',8-cyclase: 133680419.
(2) (8S)-3',8-Cyclo-7,8-dihydroguanosine 5'-triphosphate => Precursor Z. (8S)-3',8-Cyclo-7,8-dihydroguanosine 5'-triphosphate + H2O <=> Precursor Z + Diphosphate (R11372, EC 4.6.1.17). Catalysed by cyclic pyranopterin monophosphate synthase: 133682243.
(3) Precursor Z => Molybdopterin. Precursor Z + 2 Thiocarboxy-[sulfur-carrier protein] <=> Molybdopterin + 2 Sulfur-carrier protein (R09395, EC 2.8.1.12). Catalysed by molybdopterin synthase catalytic subunit: 133671169.
(4) Molybdopterin => Adenylated molybdopterin. ATP + Molybdopterin <=> Diphosphate + Adenylated molybdopterin (R09726, EC 2.7.7.75). Catalysed by gephyrin: 133679638.
(5) Adenylated molybdopterin => Molybdoenzyme molybdenum cofactor. Adenylated molybdopterin + Molybdate <=> Molybdoenzyme molybdenum cofactor + AMP + H2O (R09735, EC 2.10.1.1). Catalysed by gephyrin: 133679638.

## Further reactions
GTP => 2,5-Diamino-6-(5-phospho-D-ribosylamino)pyrimidin-4(3H)-one. GTP + 4 H2O <=> Formate + 2,5-Diamino-6-(5-phospho-D-ribosylamino)pyrimidin-4(3H)-one + 2 Orthophosphate (R00425, EC 3.5.4.25). Catalysed by 3,4-dihydroxy 2-butanone 4-phosphate synthase / GTP cyclohydrolase II: 133671001, 133673354, 133678379, 133680763.
7,8-Dihydroneopterin => 7,8-Dihydroxanthopterin. 7,8-Dihydroneopterin + Oxygen <=> 7,8-Dihydroxanthopterin + Formate + Glycolaldehyde (R11037, EC 1.13.11.81). Catalysed by 7,8-dihydroneopterin aldolase/epimerase/oxygenase: 133677385.
7,8-Dihydroneopterin <=> 7,8-Dihydromonapterin (R11073, EC 5.1.99.8). Catalysed by 7,8-dihydroneopterin aldolase/epimerase/oxygenase: 133677385.
Dihydrofolate <=> Folate. Dihydrofolate + NAD+ <=> Folate + NADH + H+ (R02235, EC 1.5.1.3). Catalysed by dihydrofolate reductase / thymidylate synthase: 133680285, 133699991.
Folate => Tetrahydrofolate. Tetrahydrofolate + 2 NAD+ <=> Folate + 2 NADH + 2 H+ (R00937, EC 1.5.1.3). Catalysed by dihydrofolate reductase / thymidylate synthase: 133680285, 133699991.
Tetrahydrofolate <=> THF-L-glutamate. ATP + Tetrahydrofolate + L-Glutamate <=> ADP + Orthophosphate + THF-L-glutamate (R00942, EC 6.3.2.17). Catalysed by folylpolyglutamate synthase: 133677412, 133689690, 133697275, 133705142.
Folate => Tetrahydrofolate. Tetrahydrofolate + 2 NADP+ <=> Folate + 2 NADPH + 2 H+ (R00940, EC 1.5.1.3). Catalysed by dihydrofolate reductase / thymidylate synthase: 133680285, 133699991.
Dihydrofolate <=> Folate. Dihydrofolate + NADP+ <=> Folate + NADPH + H+ (R02236, EC 1.5.1.3). Catalysed by dihydrofolate reductase / thymidylate synthase: 133680285, 133699991.
6-Pyruvoyltetrahydropterin => 6-Lactoyl-5,6,7,8-tetrahydropterin. 6-Lactoyl-5,6,7,8-tetrahydropterin + NADP+ <=> 6-Pyruvoyltetrahydropterin + NADPH + H+ (R04285, EC 1.1.1.184). Catalysed by carbonyl reductase 1: 133669567, 133675705, 133678181.
4a-Hydroxytetrahydrobiopterin => Dihydrobiopterin. 4a-Hydroxytetrahydrobiopterin <=> Dihydrobiopterin + H2O (R04734, EC 4.2.1.96). Catalysed by 4a-hydroxytetrahydrobiopterin dehydratase: 133676236, 133678074, 133678979, 133697082.
Sepiapterin => 7,8-Dihydrobiopterin. 7,8-Dihydrobiopterin + NADP+ <=> Sepiapterin + NADPH + H+ (R02975, EC 1.1.1.184). Catalysed by carbonyl reductase 1: 133669567, 133675705, 133678181.
Molybdoenzyme molybdenum cofactor => Thio-molybdenum cofactor. Molybdoenzyme molybdenum cofactor + L-Cysteine + Reduced acceptor + H+ <=> Thio-molybdenum cofactor + L-Alanine + H2O + Acceptor (R11583, EC 2.8.1.9). Catalysed by molybdenum cofactor sulfurtransferase: 133673384.
Chorismate => 4-Amino-4-deoxychorismate. Chorismate + L-Glutamine <=> 4-Amino-4-deoxychorismate + L-Glutamate (R01716, EC 2.6.1.85). Catalysed by para-aminobenzoate synthetase: 133697574.
4-Amino-4-deoxychorismate => 4-Aminobenzoate. 4-Amino-4-deoxychorismate <=> 4-Aminobenzoate + Pyruvate (R05553, EC 4.1.3.38). Catalysed by 4-amino-4-deoxychorismate lyase: 133673657, 133702637.
THF-polyglutamate <=> THF-polyglutamate. ATP + THF-polyglutamate(n) + L-Glutamate <=> ADP + Orthophosphate + THF-polyglutamate(n+1) (R04241, EC 6.3.2.17). Catalysed by folylpolyglutamate synthase: 133677412, 133689690, 133697275, 133705142.
THF-polyglutamate => Tetrahydrofolate. THF-polyglutamate + (n-1) H2O <=> Tetrahydrofolate + (n-1) L-Glutamate (R04242, EC 3.4.19.9). Catalysed by gamma-glutamyl hydrolase: 133668245, 133703868.

## Modules complete in this genome
Tetrahydrofolate biosynthesis, GTP => THF (M00126)
Molybdenum cofactor biosynthesis, GTP => molybdenum cofactor (M00880)
